2-deoxy-D-ribose 1-phosphate degradation in Rathayibacter tanaceti

Class: Carbohydrate degradation. Proteins placed by automatic annotation (unreviewed entries).

Sub-pathway: D-glyceraldehyde 3-phosphate and acetaldehyde from 2-deoxy-alpha-D-ribose 1-phosphate
Step 2 of 2: deoxyribose-phosphate aldolase (EC 4.1.2.4). Genes: deoC2 (ACH61_02654, A0A166HA27)
  2-deoxy-D-ribose 5-phosphate = D-glyceraldehyde 3-phosphate + acetaldehyde [RHEA:12821]
